One subsystem of EMBL GEMs Gulbenkiania indica DSM 17901, a genome-scale metabolic model of Gulbenkiania indica DSM 17901: 3 reactions.
The model file names no subsystems; reactions are grouped by the subsystem or pathway that their identifiers have in BiGG, VMH, KEGG or MetaCyc, so a group may be only a fragment of its pathway.

1. Palmitoyl CoA desaturase  n C160CoA   n C161CoA, EC 1.14.19.1
   H+ + NADPH + O2 + Palmitoyl-CoA (n-C16:0CoA) => 2 H2O + Hexadecenoyl-CoA (n-C16:1CoA) + NADP+  (cytosol)

2. FAO10
   ATP + 9 CoA + 7 FAD + 8 H2O + 8 NAD+ + Octadecenoate (n-C18:1) => 9 Acetyl-CoA + AMP + 7 FADH2 + 8 H+ + 8 NADH + Diphosphate  (cytosol)

3. Fatty acid oxidation (octadecanoate)
   ATP + 9 CoA + 8 FAD + 8 H2O + 8 NAD+ + Octadecanoate (n-C18:0) => 9 Acetyl-CoA + AMP + 8 FADH2 + 8 H+ + 8 NADH + Diphosphate  (cytosol)

Subsystem: Fatty Acid Metabolism